Pathway: Polyketide sugar unit biosynthesis - Acetobacter senegalensis
KEGG pathway asz00523
Organism: Acetobacter senegalensis (Prokaryotes > Bacteria > Alphaproteobacteria > Acetobacter)
Genes are placed on KEGG's reference pathway by orthology. The organism may not use every step.
Class: Metabolism > Metabolism of terpenoids and polyketides

## dTDP-L-Rha biosynthesis, Glc-1P => dTDP-L-Rha (module M00793, complete in this genome)
1) D-Glucose 1-phosphate => dTDP-glucose. dTTP + D-Glucose 1-phosphate <=> Diphosphate + dTDP-glucose (R02328, EC 2.7.7.24). Catalysed by glucose-1-phosphate thymidylyltransferase: rmlA (ASN_1736).
2) dTDP-glucose => dTDP-4-oxo-6-deoxy-D-glucose. dTDP-glucose <=> dTDP-4-oxo-6-deoxy-D-glucose + H2O (R06513, EC 4.2.1.46). Catalysed by dTDP-glucose 4,6-dehydratase: rmlB (ASN_1737).
3) dTDP-4-oxo-6-deoxy-D-glucose <=> dTDP-4-dehydro-beta-L-rhamnose (R06514, EC 5.1.3.13). Catalysed by dTDP-4-dehydrorhamnose 3,5-epimerase: rfbC (ASN_1735).
4) dTDP-4-dehydro-beta-L-rhamnose => dTDP-L-rhamnose. dTDP-L-rhamnose + NADP+ <=> dTDP-4-dehydro-beta-L-rhamnose + NADPH + H+ (R02777, EC 1.1.1.133). Catalysed by dTDP-4-dehydrorhamnose reductase: rfbD (ASN_1734).

## Compounds on the reference map, across all species
D-Glucose 1-phosphate; dTDP-4-dehydro-beta-L-rhamnose; dTDP-glucose; dTDP-6-deoxy-beta-L-talose; dTDP-L-rhamnose; dTDP-4-amino-4,6-dideoxy-D-glucose; dTDP-D-glucuronate; dTDP-3,4-dioxo-2,6-dideoxy-D-glucose; dTDP-D-fucose; dTDP-4-dimethylamino-4,6-dideoxy-5-C-methyl-D-allose; dTDP-4-oxo-5-C-methyl-L-rhamnose; dTDP-4-amino-4,6-dideoxy-5-C-methyl-D-allose; dTDP-4-oxo-6-deoxy-D-glucose; dTDP-3-oxo-6-deoxy-D-glucose; dTDP-3-oxo-4,6-dideoxy-D-glucose; dTDP-3-amino-3,4,6-trideoxy-D-glucose; dTDP-D-desosamine; dTDP-6-deoxy-D-allose; dTDP-3-methyl-4-oxo-2,6-dideoxy-L-allose; dTDP-L-mycarose; Maltol; dTDP-L-megosamine; dTDP-L-olivose; dTDP-L-oleandrose; dTDP-4-oxo-2,6-dideoxy-D-glucose; dTDP-3-amino-3,6-dideoxy-D-glucose; dTDP-4-oxo-6-deoxy-D-allose; dTDP-4-oxo-2,6-dideoxy-L-mannose; dTDP-4-oxo-2,6-dideoxy-D-allose; dTDP-D-mycaminose; dTDP-3-amino-2,3,6-trideoxy-4-keto-D-glucose; dTDP-5-dimethyl-L-lyxose; dTDP-3-oxo-2,6-dideoxy-D-glucose; dTDP-2,6-dideoxy-D-kanosamine; dTDP-D-angolosamine; dTDP-4-oxo-2,3,6-trideoxy-D-glucose; dTDP-4-amino-2,3,4,6-tetradeoxy-D-glucose; dTDP-D-forosamine; dTDP-3-methyl-4-oxo-2,6-dideoxy-D-glucose; dTDP-3-amino-3,6-dideoxy-alpha-D-galactopyranose; dTDP-3-dimethylamino-3,6-dideoxy-alpha-D-galactopyranose; dTDP-3-dehydro-6-deoxy-alpha-D-galactopyranose; dTDP-3-acetamido-3,6-dideoxy-alpha-D-galactopyranose; dTDP-alpha-D-fucofuranose; dTDP-3-O-methyl-4-oxo-2,6-dideoxy-L-mannose; dTDP-3-N,N-dimethylamino-2,3,6-trideoxy-4-keto-D-glucose; dTDP-3-N,N-dimethylamino-4-oxo-2,3,6-trideoxy-L-allose; dTDP-4-hydroxyamino-4,6-dideoxy-alpha-D-glucose; dTDP-4-deoxy-4-thio-alpha-D-digitoxose; dTDP-3-O-methyl-beta-L-rhamnose; dTDP-4-oxo-alpha-D-xylose; dTDP-4-oxo-2-deoxy-alpha-D-pentos-2-ene; dTDP-4-oxo-2-deoxy-beta-L-xylose; dTDP-4-amino-2,4-dideoxy-beta-L-xylose; dTDP-4-methylamino-2,4-dideoxy-beta-L-xylose; dTDP-4-ethylamino-3-O-methyl-2,4-dideoxy-L-threo-pentopyranose; dTDP-3-methyl-4-oxo-alpha-D-ribopyranose; dTDP-madurosamine

## Modules complete in this genome
dTDP-L-Rha biosynthesis, Glc-1P => dTDP-L-Rha (M00793)

## Related pathways
Novobiocin biosynthesis; Amino sugar and nucleotide sugar metabolism; Streptomycin biosynthesis
